Organism: Soboliphyme baturini. Proteins placed by automatic annotation (unreviewed entries).

Sub-pathway: L-glutamate from L-proline
Step 2 of 2: L-glutamate gamma-semialdehyde dehydrogenase (EC 1.2.1.88). Genes: SBAD_LOCUS9349 (A0A183J0F1)
  L-glutamate 5-semialdehyde + NAD(+) + H2O = L-glutamate + NADH + 2 H(+) [RHEA:30235]

Pathway: L-proline degradation into L-glutamate (amino-acid degradation) in Soboliphyme baturini.
